A KEGG organism pathway
Organism: Nibribacter ruber (Prokaryotes > Bacteria > Bacteroidota > Nibribacter)
The steps and any description are KEGG's general ones. This genome's genes are matched to them by orthology.

Reactions:
L-Alanine <=> D-Alanine (R00401, EC 5.1.1.1). Catalysed by Alr-MurF fusion protein: GU926_13370.
D-Alanine => D-Alanyl-D-alanine. ATP + 2 D-Alanine <=> ADP + Orthophosphate + D-Alanyl-D-alanine (R01150, EC 6.3.2.4). Catalysed by D-alanine-D-alanine ligase: GU926_05025.
D-Glutamine => D-Glutamate. D-Glutamine + H2O <=> D-Glutamate + Ammonia (R01579, EC 3.5.1.2). Catalysed by phosphoribosylformylglycinamidine synthase subunit PurQ / glutaminase: purQ (GU926_09720).
D-Glutamate => UDP-N-acetylmuramoyl-L-alanyl-D-glutamate. ATP + UDP-N-acetylmuramoyl-L-alanine + D-Glutamate <=> ADP + Orthophosphate + UDP-N-acetylmuramoyl-L-alanyl-D-glutamate (R02783, EC 6.3.2.9). Catalysed by UDP-N-acetylmuramoylalanine--D-glutamate ligase: murD (GU926_05370).
N-Acetyl-D-glutamate <=> N-Acetyl-L-glutamate (R13097, EC 5.1.1.25). Catalysed by L-Ala-D/L-Glu epimerase / N-acetyl-D-glutamate racemase: GU926_16555, GU926_12230.
L-Glutamate <=> D-Glutamate (R00260, EC 5.1.1.3). Catalysed by glutamate racemase: murI (GU926_06235).
LL-2,6-Diaminoheptanedioate <=> meso-2,6-Diaminoheptanedioate (R02735, EC 5.1.1.7). Catalysed by diaminopimelate epimerase: GU926_15535.
meso-2,6-Diaminoheptanedioate => L-Lysine. meso-2,6-Diaminoheptanedioate <=> L-Lysine + CO2 (R00451, EC 4.1.1.20). Catalysed by diaminopimelate decarboxylase: lysA (GU926_04270).

The pathway described above: D-Amino acid metabolism - Nibribacter ruber
KEGG pathway nib00470
Class: Metabolism > Metabolism of other amino acids
